Complex: Predicted complex CDH3-CELSR3-DCHS1-FAM171A1 and others
Organism: Homo sapiens
Complex Portal accession: CPX-15402

Components:
- CDH3 (Cadherin-3, UniProt P22223)
- FAM171A1 (Protein FAM171A1, UniProt Q5VUB5)
- PCDH19 (Protocadherin-19, UniProt Q8TAB3)
- DCHS1 (Protocadherin-16, UniProt Q96JQ0)
- PCDH9 (Protocadherin-9, UniProt Q9HC56)
- PCDH18 (Protocadherin-18, UniProt Q9HCL0)
- CELSR3 (Cadherin EGF LAG seven-pass G-type receptor 3, UniProt Q9NYQ7)
- PCDH10 (Protocadherin-10, UniProt Q9P2E7)
- PCDHB2 (Protocadherin beta-2, UniProt Q9Y5E7)
- PCDHGB1 (Protocadherin gamma-B1, UniProt Q9Y5G3)

hu.MAP: huMAP3_07751.1
Evidence: machine learning method evidence used in automatic assertion (ECO:0008004)